DUMP biosynthesis in Monosiga brevicollis

Class: Pyrimidine metabolism. Proteins placed by automatic annotation (unreviewed entries).

Sub-pathway: dUMP from dCTP (dUTP route)
Step 2 of 2: dUTP diphosphatase (EC 3.6.1.23). Genes: MONBRDRAFT_21377 (A9UWC3)
  dUTP + H2O = dUMP + diphosphate + H(+) [RHEA:10248]
